Carbohydrate metabolism > starch metabolism > degradation > hydrolysis and phosphorolysis > amylase activities > alpha amylase
Ostreococcus lucimarinus, MapMan bin assignment (Mercator4 X4, Ensembl Plants 39)

Identifier: 3.2.2.3.1.1
Parent bin: Carbohydrate metabolism > starch metabolism > degradation > hydrolysis and phosphorolysis > amylase activities

Genes assigned to this bin (4):
OSTLU_18258, OSTLU_35756, OSTLU_36075, OSTLU_46693
